DNA replication - Aeromicrobium chenweiae
KEGG pathway aez03030
Organism: Aeromicrobium chenweiae (Prokaryotes > Bacteria > Actinomycetota > Aeromicrobium)
The steps and any description are KEGG's general ones. This genome's genes are matched to them by orthology.
Class: Genetic Information Processing > Replication and repair

A complex network of interacting proteins and enzymes is required for DNA replication. Generally, DNA replication follows a multistep enzymatic pathway. At the DNA replication fork, a DNA helicase (DnaB or MCM complex) precedes the DNA synthetic machinery and unwinds the duplex parental DNA in cooperation with the SSB or RPA. On the leading strand, replication occurs continuously in a 5 to 3 direction, whereas on the lagging strand, DNA replication occurs discontinuously by synthesis and joining of short Okazaki fragments. In prokaryotes, the leading strand replication apparatus consists of a DNA polymerase (pol III core), a sliding clamp (beta), and a clamp loader (gamma delta complex). The DNA primase (DnaG) is needed to form RNA primers. Normally, during replication of the lagging-strand DNA template, an RNA primer is removed either by an RNase H or by the 5 to 3 exonuclease activity of DNA pol I, and the DNA ligase joins the Okazaki fragments. In eukaryotes, three DNA polymerases (alpha, delta, and epsilon) have been identified. DNA primase forms a permanent complex with DNA polymerase alpha. PCNA and RFC function as a clamp and a clamp loader. FEN 1 and RNase H1 remove the RNA from the Okazaki fragments and DNA ligase I joins the DNA.

[Genes]
* C3E78_02260: DNA polymerase III subunit epsilon [K02342; EC 2.7.7.7]
* C3E78_02385: hypothetical protein [K02342; EC 2.7.7.7]
* C3E78_07005: DEDD exnuclease domain-containing protein [K02342; EC 2.7.7.7]
* C3E78_07240: DNA polymerase III subunit alpha [K02337; EC 2.7.7.7]
* C3E78_01285: DNA polymerase III subunit gamma/tau [K02343; EC 2.7.7.7]
* C3E78_01595: DNA polymerase III subunit delta' [K02341; EC 2.7.7.7]
* holA (C3E78_05835): DNA polymerase III subunit delta [K02340; EC 2.7.7.7]
* C3E78_00010: DNA polymerase III subunit beta [K02338; EC 2.7.7.7]
* dnaB (C3E78_17840): replicative DNA helicase [K02314; EC 5.6.2.3]
* C3E78_06285: DNA primase [K02316; EC 2.7.7.101]
* C3E78_09940: single-stranded DNA-binding protein [K03111]
* C3E78_13030: ribonuclease HI [K03469; EC 3.1.26.4]
* C3E78_06470: bifunctional RNase H/acid phosphatase [K22316; EC 3.1.26.4, 3.1.3.73]
* C3E78_11650: ribonuclease HII [K03470; EC 3.1.26.4]
* C3E78_07430: DNA polymerase I [K02335; EC 2.7.7.7]
* C3E78_12075: DNA ligase (NAD(+)) LigA [K01972; EC 6.5.1.2]
